Folate biosynthesis in Jonesia denitrificans DSM 20603

Genome GCF_000024065.1 (Actinomycetota); 7 of 9 orthologous groups present.

- FolE, GTP cyclohydrolase I (COG0302; EC 3.5.4.16): JDEN_RS10575 (WP_015772368.1, 200 aa)
  GTP + H2O = 7,8-dihydroneopterin 3'-triphosphate + formate + H(+)
- NIF3, GTP cyclohydrolase II (COG0327; EC 3.5.4.16): JDEN_RS07530 (WP_015771775.1, 296 aa)
  GTP + H2O = 7,8-dihydroneopterin 3'-triphosphate + formate + H(+)
- FolB, Dihydroneopterin aldolase (COG1539; EC 4.1.2.25): JDEN_RS14145 (WP_015772366.1, 841 aa)
  7,8-dihydroneopterin = 6-hydroxymethyl-7,8-dihydropterin + glycolaldehyde
- FolK, 7,8-dihydro-6-hydroxymethylpterin-pyrophosphokinase (COG0801; EC 2.7.6.3): JDEN_RS14145 (WP_015772366.1, 841 aa)
  6-hydroxymethyl-7,8-dihydropterin + ATP = (7,8-dihydropterin-6-yl)methyl diphosphate + AMP + H(+)
- FolP, Dihydropteroate synthase (COG0294; EC 2.5.1.15): JDEN_RS04045 (WP_226926629.1, 299 aa), JDEN_RS10570 (WP_083775226.1, 264 aa)
  (7,8-dihydropterin-6-yl)methyl diphosphate + 4-aminobenzoate = 7,8-dihydropteroate + diphosphate
- FolC, Folylpolyglutamate synthase/Dihydrofolate synthase (COG0285; EC 6.3.2.12;EC 6.3.2.17): JDEN_RS04865 (WP_015771255.1, 463 aa)
  7,8-dihydropteroate + L-glutamate + ATP = 7,8-dihydrofolate + ADP + phosphate + H(+); (6S)-5,6,7,8-tetrahydrofolyl-(gamma-L-Glu)(n) + L-glutamate + ATP = (6S)-5,6,7,8-tetrahydrofolyl-(gamma-L-Glu)(n+1) + ADP + phosphate + H(+)
- FolA, Dihydrofolate reductase (COG0262; EC 1.5.1.3): JDEN_RS05170 (WP_015771315.1, 191 aa)
  (6S)-5,6,7,8-tetrahydrofolate + NADP(+) = 7,8-dihydrofolate + NADPH + H(+)
Not found in this genome: FolE2 (COG1469), PhoA (COG1785)
